Lysine degradation - Aquincola tertiaricarbonis
KEGG pathway ater00310
Organism: Aquincola tertiaricarbonis (Prokaryotes > Bacteria > Betaproteobacteria > Aquincola)
The steps and any description are KEGG's general ones. This genome's genes are matched to them by orthology.
Class: Metabolism > Amino acid metabolism

[Reactions]
- 5-Aminopentanoate <=> 5-Oxopentanoate. 5-Aminopentanoate + 2-Oxoglutarate <=> 5-Oxopentanoate + L-Glutamate (R02274, EC 2.6.1.48). Catalysed by 4-aminobutyrate aminotransferase / (S)-3-amino-2-methylpropionate transaminase / 5-aminovalerate transaminase: MW290_23390; 5-aminovalerate/4-aminobutyrate aminotransferase: gabT (MW290_19070).
- 5-Oxopentanoate <=> Glutarate. 5-Oxopentanoate + NAD+ + H2O <=> Glutarate + NADH + H+ (R02401, EC 1.2.1.20). Catalysed by succinate-semialdehyde dehydrogenase / glutarate-semialdehyde dehydrogenase: MW290_07880, MW290_19040, MW290_21440.
- Glutarate => Glutaryl-CoA. Glutarate + Succinyl-CoA <=> Glutaryl-CoA + Succinate (R13035, EC 2.8.3.-). Catalysed by glutaryl-CoA transferase: MW290_02450, MW290_07865, MW290_16505.
- Glutaryl-CoA => Crotonoyl-CoA. Glutaryl-CoA + Electron-transferring flavoprotein <=> Crotonoyl-CoA + Reduced electron-transferring flavoprotein + CO2 (R02488, EC 1.3.8.6). Catalysed by glutaryl-CoA dehydrogenase: MW290_13285.
- Crotonoyl-CoA => (S)-3-Hydroxybutanoyl-CoA. (S)-3-Hydroxybutanoyl-CoA <=> Crotonoyl-CoA + H2O (R03026, EC 4.2.1.17). Catalysed by enoyl-CoA hydratase: MW290_27470.
- Acetoacetyl-CoA => Acetyl-CoA. 2 Acetyl-CoA <=> CoA + Acetoacetyl-CoA (R00238, EC 2.3.1.9). Catalysed by acetyl-CoA C-acetyltransferase: MW290_04390, MW290_12260, MW290_17005, MW290_19595.
- L-Lysine <=> D-Lysine (R00460, EC 5.1.1.10). Catalysed by amino-acid racemase: MW290_31055.
- D-Lysine <=> 6-Amino-2-oxohexanoate (R13034). Catalysed by D-lysine oxidase: MW290_12560.
- L-2-Aminoadipate 6-semialdehyde <=> L-2-Aminoadipate (R13037). Catalysed by L-aminoadipate-semialdehyde dehydrogenase: MW290_11740.
- 2-Oxoadipate => (R)-2-Hydroxyglutarate. 2-Oxoadipate + Oxygen <=> (R)-2-Hydroxyglutarate + CO2 (R13011, EC 1.13.11.93). Catalysed by 2-oxoadipate dioxygenase/decarboxylase: MW290_11730.
- [Dihydrolipoyllysine-residue succinyltransferase] S-glutaryldihydrolipoyllysine => Glutaryl-CoA. Glutaryl-CoA + Enzyme N6-(dihydrolipoyl)lysine <=> CoA + [Dihydrolipoyllysine-residue succinyltransferase] S-glutaryldihydrolipoyllysine (R02571, EC 2.3.1.61). Catalysed by 2-oxoglutarate dehydrogenase E2 component (dihydrolipoamide succinyltransferase): odhB (MW290_24360).
- Enzyme N6-(dihydrolipoyl)lysine => Enzyme N6-(lipoyl)lysine. Enzyme N6-(dihydrolipoyl)lysine + NAD+ <=> Enzyme N6-(lipoyl)lysine + NADH + H+ (R07618, EC 1.8.1.4). Catalysed by dihydrolipoyl dehydrogenase: lpdA (MW290_04410), lpdA (MW290_19525), lpdA (MW290_24355).
- D-Lysine <=> 6-Amino-2-oxohexanoate. D-Lysine + 2-Oxo acid <=> 6-Amino-2-oxohexanoate + D-Amino acid (R02851, EC 2.6.1.21). Catalysed by D-alanine transaminase: MW290_29445.
- 4-Trimethylammoniobutanal => 4-Trimethylammoniobutanoate. 4-Trimethylammoniobutanal + NAD+ + H2O <=> 4-Trimethylammoniobutanoate + NADH + H+ (R03283, EC 1.2.1.3). Catalysed by aldehyde dehydrogenase (NAD+): MW290_21405, MW290_23280.
